# Protein biosynthesis > organelle machinery > plastidial ribosome biogenesis > small ribosomal subunit proteome > component cS22

Organism: Arabidopsis thaliana
Source: MapMan bin assignment (MapMan store resource 532)

Genes assigned to this bin (1):
- PSRP2 (RNA-binding (RRM/RBD/RNP motifs) family protein)

Identifier: 17.6.2.3.22
Parent bin: Protein biosynthesis > organelle machinery > plastidial ribosome biogenesis > small ribosomal subunit proteome
